Ubiquinone biosynthesis in Oceanisphaera profunda SM1222

Genome GCF_002157895.1 (Gammaproteobacteria); 7 of 9 orthologous groups present.

- UbiC, Chorismate lyase (COG3161; EC 4.1.3.40): CBP31_RS06580 (WP_227875176.1, 190 aa)
- UbiA, 4-hydroxybenzoate polyprenyltransferase (COG0382; EC 2.5.1.39): CBP31_RS06575 (WP_227875200.1, 287 aa)
- UbiD, 3-polyprenyl-4-hydroxybenzoate decarboxylase catalytic subunit (COG0043; EC 4.1.1.98): CBP31_RS09045 (WP_087036517.1, 493 aa)
- UbiX, 3-polyprenyl-4-hydroxybenzoate decarboxylase partner subunit (COG0163; EC 2.5.1.129): CBP31_RS05880 (WP_087035402.1, 216 aa)
- UbiH, 2-polyprenyl-6-methoxyphenol hydroxylase (COG0654; EC 1.14.13.240): CBP31_RS02590 (WP_087034742.1, 399 aa), CBP31_RS12055 (WP_087037612.1, 480 aa), CBP31_RS12220 (WP_227875024.1, 398 aa)
- AarF, Probable protein kinase of UbiI (COG0661): CBP31_RS08995 (WP_087036499.1, 545 aa)
- UbiG, 2-polyprenyl-6-hydroxyphenol methylase (COG2227; EC 2.1.1.222): CBP31_RS01055 (WP_087034475.1, 266 aa), CBP31_RS01890 (WP_087034618.1, 255 aa), CBP31_RS03280 (WP_227875121.1, 934 aa), CBP31_RS12515 (WP_087037785.1, 200 aa)
Not found in this genome: COQ7 (COG2941), COQ4 (COG5031)
